1,3-β-D-glucan biosynthesis

Organism: Brassica oleracea var. oleracea
Source: Boleracea_oleraceaCyc enzyme list, placed on PMN pathways by enzyme name (computationally predicted pathway/genome database)

Identifier: PWY-6773
Synonyms: callose biosynthesis
Pathway class: Polysaccharide Biosynthesis
Evidence in the reference record: computational

Summary (from the reference record of this pathway):
Cell walls of higher plants contain callose, which is a linear homopolysaccharide made up a 1,3-β-D-glucan with β-1,6 branches. Callose plays an important role in many processes associated with plant development and in response to environmental stimuli in the form of abiotic and biotic stresses. Callose is also a transitory component of cell plate involved in the formation of new walls during cell division. It is a structural component of plasmodesmatal canals, and is also found in developing cell walls of fibre cells and cotton seed hairs [PMID 19410266]. The source for the sugar units for callose biosynthesis is UDP-D-glucose, and the main enzyme in callose biosynthesis is callose synthase. The molecular mechanism underlying callose biosynthesis is still poorly understood. Molecular studies have revealed a set of genes in Arabidopsis genome that catalyze and degrade callose [PMID 19286936]. 12 glucan synthase like (GSL) genes appear to be involved in male gametogenesis in Arabidopsis [PMID 18315544]. Two genes, GSL1 and GSL5, are also known to play a role in pollen development and fertility [PMID 16021399]. Callose is degraded by β-1,3-glucanases [PMID 11785931]. See [PMID 19816126] for a review.

Steps:
1. UDP-α-D-glucose + a 1,3-β-D-glucan => a 1,3-β-D-glucan + UDP (EC 2.4.1.34; 13-BETA-GLUCAN-SYNTHASE-RXN)
   enzyme: callose synthase, encoded by Bo4g031130, Bo3g061060, Bo8g114570, Bo6g076190, Bo9g169140, Bo3g061070, Bo3g061100, Bo9g076530, Bo2g011030, Bo5g005750, Bo4g054010, Bo4g047330, Bo01194s010, Bo9g007660, Bo4g054000, Bo4g047280, Bo9g133090, Bo3g185030, Bo4g047310, Bo11486s010, Bo5g007560, Bo9g022500, Bo2g147960, Bo5g141800, Bo4g173330, Bo1g147530, Bo5g129080, Bo8g118060, Bo3g036430, Bo3g061050

Genes (30): Bo4g031130, Bo3g061060, Bo8g114570, Bo6g076190, Bo9g169140, Bo3g061070, Bo3g061100, Bo9g076530, Bo2g011030, Bo5g005750, Bo4g054010, Bo4g047330, Bo01194s010, Bo9g007660, Bo4g054000, Bo4g047280, Bo9g133090, Bo3g185030, Bo4g047310, Bo11486s010, Bo5g007560, Bo9g022500, Bo2g147960, Bo5g141800, Bo4g173330, Bo1g147530, Bo5g129080, Bo8g118060, Bo3g036430, Bo3g061050
